Organism: Chlorocebus sabaeus
Source: Rat Genome Database Pathway Ontology annotations
Evidence codes: ISO sequence orthology

Genes annotated directly: ISO from SMPDB (13):
- CTPS1 (CTP synthase 1)
- TYMS (thymidylate synthetase)
- NT5C (5', 3'-nucleotidase, cytosolic)
- DCTD (dCMP deaminase)
- RRM1 (ribonucleotide reductase catalytic subunit M1)
- CMPK1 (cytidine/uridine monophosphate kinase 1)
- RRM2 (ribonucleotide reductase regulatory subunit M2)
- SLC28A1 (solute carrier family 28 member 1)
- SLC28A3 (solute carrier family 28 member 3)
- NME1 (NME/NM23 nucleoside diphosphate kinase 1)
- DCK (deoxycytidine kinase)
- SLC29A1 (solute carrier family 29 member 1 (Augustine blood group))
- RRM2B (ribonucleotide reductase regulatory TP53 inducible subunit M2B)

Pathway: gemcitabine pharmacodynamics pathway
The pathway of gemcitabine-target interaction and of the biochemical or physiological responses to drug. Gemcitabine is a cytidine analogue that is administered as a prodrug for the treatment of certain types of cancer. The diphosphate form is an inhibitor of ribonucleotide reductases, essential enzymes of deoxyribonucleotide synthesis. Genetic variations can cause differences in the response of the organism to the drug.
Identifier: PW:0000760
Parent terms: is a gemcitabine pathway
